Transport reactions in Seriola dumerili (part 2 of 18)
Subsystem of 41447 (GEMsforTrophicLevels), a genome-scale metabolic model of Seriola dumerili. It holds 3912 reactions and 704 genes.

172. HMR_6027
   AKG [cytosol] + butyrate [extracellular] <-> AKG [extracellular] + butyrate [cytosol]
   Genes: LOC111219547 or LOC111234958 or slc16a5a or slc16a4 or zgc:165507 or slc16a3b or slc16a6b or slc16a1a or slc16a3a
   Evidence: PMID 12739169

173. HMR_6023
   AKG [cytosol] + formate [extracellular] <-> AKG [extracellular] + formate [cytosol]
   Genes: LOC111219547 or LOC111234958 or slc16a5a or slc16a4 or zgc:165507 or slc16a3b or slc16a6b or slc16a1a or slc16a3a
   Evidence: PMID 12739169

174. HMR_6024
   AKG [cytosol] + propanoate [extracellular] <-> AKG [extracellular] + propanoate [cytosol]
   Genes: LOC111219547 or LOC111234958 or slc16a5a or slc16a4 or zgc:165507 or slc16a3b or slc16a6b or slc16a1a or slc16a3a
   Evidence: PMID 12739169

175. HMR_6026
   AKG [cytosol] + L-lactate [extracellular] <-> AKG [extracellular] + L-lactate [cytosol]
   Genes: LOC111219547 or LOC111234958 or slc16a5a or slc16a4 or zgc:165507 or slc16a3b or slc16a6b or slc16a1a or slc16a3a
   Evidence: PMID 12739169

176. HMR_6028
   AKG [cytosol] + retinoate [extracellular] <-> AKG [extracellular] + retinoate [cytosol]
   Genes: LOC111219547 or LOC111234958 or slc16a5a or slc16a4 or zgc:165507 or slc16a3b or slc16a6b or slc16a1a or slc16a3a
   Evidence: PMID 12739169

177. Transport of Kynurenic Acid
   AKG [cytosol] + 4-hydroxy-2-quinolinecarboxylic acid [extracellular] <-> 4-hydroxy-2-quinolinecarboxylic acid [cytosol] + AKG [extracellular]
   Genes: si:dkey-166k12.1 or slc22a6l or si:dkey-119m7.4 or LOC111234296 or oatx

178. Transport of Kynurenic Acid
   4-hydroxy-2-quinolinecarboxylic acid [extracellular] <-> 4-hydroxy-2-quinolinecarboxylic acid [cytosol]

179. Folate Transport by Oat1
   AKG [cytosol] + folate [extracellular] + Na+ [extracellular] <-> AKG [extracellular] + folate [cytosol] + Na+ [cytosol]
   Genes: si:dkey-166k12.1 or si:dkey-119m7.4 or LOC111234296 or oatx

180. Transport of 2-Oxoadipate by Alpha-Ketoglutarate Antiport, EC 3.1.1.4
   2-oxoadipate [cytosol] + AKG [extracellular] <-> AKG [cytosol] + 2-oxoadipate [extracellular]

181. HMR 9623
   AKG [cytosol] + dehydroepiandrosterone sulfate [extracellular] -> AKG [extracellular] + dehydroepiandrosterone sulfate [cytosol]
   Genes: si:dkey-166k12.1 or LOC111231497 or LOC111231386 or LOC111231385 or slc22a15 or si:dkey-119m7.4 or LOC111218371 or LOC111223906 or LOC111228924 or LOC111234272 or LOC111234521 or LOC111234273 or slc22a5 or LOC111234296 or oatx

182. Transport of Homovanillate by Oat3
   AKG [extracellular] + homovanillate [cytosol] <-> AKG [cytosol] + homovanillate [extracellular]
   Genes: slc22a6l
   Evidence: PMID 11967025, 12679720, 21865262

183. HMR 9624
   AKG [cytosol] + estrone 3-sulfate [extracellular] -> AKG [extracellular] + estrone 3-sulfate [cytosol]
   Genes: si:dkey-166k12.1 or LOC111231497 or LOC111231386 or LOC111231385 or slc22a15 or si:dkey-119m7.4 or LOC111218371 or LOC111223906 or LOC111228924 or LOC111234272 or LOC111234521 or LOC111234273 or slc22a5 or LOC111234296 or oatx

184. Transport of 3-Hydroxy-Glutarate, Extracellular, Antiport
   AKG [extracellular] + 3-Hydroxy-Glutarate [cytosol] <-> AKG [cytosol] + 3-Hydroxy-Glutarate [extracellular]
   Genes: slc22a6l

185. HMR_4852
   AKG [cytosol] + malate [mitochondria] <-> AKG [mitochondria] + malate [cytosol]
   Genes: slc25a11
   Evidence: PMID 14598172, 17173541, 18406340, 10585886, 4424886, 4441366, 5099217, 8329439

186. HMR_6286
   AKG [mitochondria] + citrate [cytosol] + H+ [cytosol] -> AKG [cytosol] + citrate [mitochondria] + H+ [mitochondria]
   Genes: slc25a1b or si:dkey-178e17.1
   Evidence: PMID 14598172

187. HMR_0713
   AKG [cytosol] + isocitrate [peroxisome] -> AKG [peroxisome] + isocitrate [cytosol]
   Genes: hif1aa
   Evidence: PMID 16919238, 14598172, 18406340, 8132483, 17173541

188. HMR_7797
   AKG [cytosol] <-> AKG [peroxisome]

189. HMR_4972
   citrate [cytosol] + isocitrate [mitochondria] <-> citrate [mitochondria] + isocitrate [cytosol]
   Genes: slc25a1b or si:dkey-178e17.1
   Evidence: PMID 14598172

190. HMR 4964
   citrate [mitochondria] + H+ [mitochondria] + malate [cytosol] -> citrate [cytosol] + H+ [cytosol] + malate [mitochondria]
   Genes: slc25a1b or si:dkey-178e17.1
   Evidence: PMID 14598172, 18406340, 8132483, 16919238, 17173541

191. HMR_4971
   citrate [mitochondria] + PEP [cytosol] <-> citrate [cytosol] + PEP [mitochondria]
   Genes: slc25a1b or si:dkey-178e17.1
   Evidence: PMID 14598172

192. HMR_6276
   cis-aconitate [cytosol] + citrate [mitochondria] <-> cis-aconitate [mitochondria] + citrate [cytosol]
   Genes: slc25a1b or si:dkey-178e17.1
   Evidence: PMID 14598172

193. HMR_6277
   cis-aconitate [cytosol] + isocitrate [mitochondria] <-> cis-aconitate [mitochondria] + isocitrate [cytosol]
   Genes: slc25a1b or si:dkey-178e17.1
   Evidence: PMID 14598172

194. HMR_6298
   cis-aconitate [mitochondria] + PEP [cytosol] <-> cis-aconitate [cytosol] + PEP [mitochondria]
   Genes: slc25a1b or si:dkey-178e17.1
   Evidence: PMID 14598172

195. HMR_6293
   AKG [mitochondria] + cis-aconitate [cytosol] + H+ [cytosol] -> AKG [cytosol] + cis-aconitate [mitochondria] + H+ [mitochondria]
   Genes: slc25a1b or si:dkey-178e17.1
   Evidence: PMID 14598172

196. Mitochondrial Carrier (Mc) Tcdb:2.A.29.7.2
   AKG [cytosol] + isocitrate [mitochondria] <-> AKG [mitochondria] + isocitrate [cytosol]
   Genes: slc25a1b or si:dkey-178e17.1
   Evidence: PMID 14598172, 16919238, 17173541, 18406340, 8132483

197. HMR_6289
   AKG [mitochondria] + H+ [cytosol] + isocitrate [cytosol] -> AKG [cytosol] + H+ [mitochondria] + isocitrate [mitochondria]
   Genes: slc25a1b or si:dkey-178e17.1
   Evidence: PMID 14598172

198. Mitochondrial Carrier (Mc) Tcdb:2.A.29.7.2
   AKG [cytosol] + citrate [mitochondria] <-> AKG [mitochondria] + citrate [cytosol]
   Genes: slc25a1b or si:dkey-178e17.1
   Evidence: PMID 14598172, 16919238, 17173541, 18406340, 8132483

199. Mitochondrial Carrier (Mc) Tcdb:2.A.29.7.2
   AKG [cytosol] + cis-aconitate [mitochondria] <-> AKG [mitochondria] + cis-aconitate [cytosol]
   Genes: slc25a1b or si:dkey-178e17.1
   Evidence: PMID 14598172, 16919238, 17173541, 18406340, 8132483

200. HMR_6294
   cis-aconitate [cytosol] + H+ [cytosol] + succinate [mitochondria] -> cis-aconitate [mitochondria] + H+ [mitochondria] + succinate [cytosol]
   Genes: slc25a1b or si:dkey-178e17.1
   Evidence: PMID 14598172

201. Mitochondrial Carrier (Mc) Tcdb:2.A.29.7.2
   cis-aconitate [mitochondria] + succinate [cytosol] <-> cis-aconitate [cytosol] + succinate [mitochondria]
   Genes: slc25a1b or si:dkey-178e17.1
   Evidence: PMID 14598172, 16919238, 17173541, 18406340, 8132483

202. HMR_6295
   cis-aconitate [cytosol] + H+ [cytosol] + malate [mitochondria] -> cis-aconitate [mitochondria] + H+ [mitochondria] + malate [cytosol]
   Genes: slc25a1b or si:dkey-178e17.1
   Evidence: PMID 14598172

203. Mitochondrial Carrier (Mc) Tcdb:2.A.29.7.2
   cis-aconitate [mitochondria] + malate [cytosol] <-> cis-aconitate [cytosol] + malate [mitochondria]
   Genes: slc25a1b or si:dkey-178e17.1
   Evidence: PMID 14598172, 16919238, 17173541, 18406340, 8132483

204. HMR_6296
   cis-aconitate [cytosol] + H+ [cytosol] + oxalate [mitochondria] -> cis-aconitate [mitochondria] + H+ [mitochondria] + oxalate [cytosol]
   Genes: slc25a1b or si:dkey-178e17.1
   Evidence: PMID 14598172

205. Mitochondrial Carrier (Mc) Tcdb:2.A.29.7.2
   cis-aconitate [mitochondria] + oxalate [cytosol] <-> cis-aconitate [cytosol] + oxalate [mitochondria]
   Genes: slc25a1b or si:dkey-178e17.1
   Evidence: PMID 14598172, 16919238, 17173541, 18406340, 8132483

206. Transport of Cis-Aconitate, Extracellular
   cis-aconitate [cytosol] + 3 Na+ [cytosol] <-> 3 Na+ [extracellular] + cis-aconitate [extracellular]

207. HMR_6288
   citrate [cytosol] + H+ [cytosol] + oxalate [mitochondria] -> citrate [mitochondria] + H+ [mitochondria] + oxalate [cytosol]
   Genes: slc25a1b or si:dkey-178e17.1
   Evidence: PMID 14598172

208. Citratetransporter,mitochondrial
   citrate [mitochondria] -> citrate [cytosol]

209. HMR_6287
   citrate [cytosol] + H+ [cytosol] + succinate [mitochondria] -> citrate [mitochondria] + H+ [mitochondria] + succinate [cytosol]
   Genes: slc25a1b or si:dkey-178e17.1
   Evidence: PMID 14598172

210. Citrate Transport, Mitochondrial, EC 4.2.1.56
   citrate [cytosol] + malate [mitochondria] <-> citrate [mitochondria] + malate [cytosol]
   Genes: slc25a1b or si:dkey-178e17.1
   Evidence: PMID 14598172

211. Mitochondrial Carrier (Mc) Tcdb:2.A.29.7.2
   citrate [cytosol] + succinate [mitochondria] <-> citrate [mitochondria] + succinate [cytosol]
   Genes: slc25a1b or si:dkey-178e17.1
   Evidence: PMID 14598172, 16919238, 17173541, 18406340, 8132483

212. Mitochondrial Carrier (Mc) Tcdb:2.A.29.7.2
   citrate [mitochondria] + oxalate [cytosol] <-> citrate [cytosol] + oxalate [mitochondria]
   Genes: slc25a1b or si:dkey-178e17.1
   Evidence: PMID 14598172, 16919238, 17173541, 18406340, 8132483

213. HMR_6292
   H+ [cytosol] + isocitrate [cytosol] + oxalate [mitochondria] -> H+ [mitochondria] + isocitrate [mitochondria] + oxalate [cytosol]
   Genes: slc25a1b or si:dkey-178e17.1
   Evidence: PMID 14598172

214. HMR_6297
   isocitrate [mitochondria] + PEP [cytosol] <-> isocitrate [cytosol] + PEP [mitochondria]
   Genes: slc25a1b or si:dkey-178e17.1
   Evidence: PMID 14598172

215. HMR_6290
   H+ [cytosol] + isocitrate [cytosol] + succinate [mitochondria] -> H+ [mitochondria] + isocitrate [mitochondria] + succinate [cytosol]
   Genes: slc25a1b or si:dkey-178e17.1
   Evidence: PMID 14598172

216. Mitochondrial Carrier (Mc) Tcdb:2.A.29.7.2
   isocitrate [mitochondria] + malate [cytosol] <-> isocitrate [cytosol] + malate [mitochondria]
   Genes: slc25a1b or si:dkey-178e17.1
   Evidence: PMID 14598172, 16919238, 17173541, 18406340, 8132483

217. HMR_6291
   H+ [cytosol] + isocitrate [cytosol] + malate [mitochondria] -> H+ [mitochondria] + isocitrate [mitochondria] + malate [cytosol]
   Genes: slc25a1b or si:dkey-178e17.1
   Evidence: PMID 14598172

218. Mitochondrial Carrier (Mc) Tcdb:2.A.29.7.2
   isocitrate [mitochondria] + succinate [cytosol] <-> isocitrate [cytosol] + succinate [mitochondria]
   Genes: slc25a1b or si:dkey-178e17.1
   Evidence: PMID 14598172, 16919238, 17173541, 18406340, 8132483

219. HMR_6986
   isocitrate [cytosol] <-> isocitrate [peroxisome]

220. Mitochondrial Carrier (Mc) Tcdb:2.A.29.7.2
   isocitrate [mitochondria] + oxalate [cytosol] <-> isocitrate [cytosol] + oxalate [mitochondria]
   Genes: slc25a1b or si:dkey-178e17.1
   Evidence: PMID 14598172, 16919238, 17173541, 18406340, 8132483

221. Transport of Isocitrate
   isocitrate [extracellular] <-> isocitrate [cytosol]

222. HMR_4855
   fumarate [cytosol] + malate [mitochondria] <-> fumarate [mitochondria] + malate [cytosol]
   Genes: slc25a11
   Evidence: PMID 14598172, 17173541, 18406340, 10585886, 4424886, 4441366, 5099217, 8329439

223. Transport Reaction for Malate
   malate [peroxisome] <-> malate [cytosol]
   Evidence: PMID 17173541

224. Transport of L-Malate
   malate [extracellular] <-> malate [cytosol]

225. HMR_3949
   malate [mitochondria] + OAA [cytosol] -> malate [cytosol] + OAA [mitochondria]

226. HMR_6987
   succinate [cytosol] <-> succinate [peroxisome]

227. HMR_6531
   2 chloride [extracellular] + oxalate [cytosol] -> 2 chloride [cytosol] + oxalate [extracellular]
   Genes: slc26a6l1 or slc26a6 or ENSSDUG00000016107 or LOC111218985

228. HMR_5990
   chloride [cytosol] + K+ [cytosol] -> chloride [extracellular] + K+ [extracellular]
   Genes: slc12a7b or slc12a4 or LOC111223810 or slc12a6
   Evidence: PMID 12739168, 8663127

229. HMR_4956
   2 chloride [extracellular] + K+ [extracellular] + Na+ [extracellular] -> 2 chloride [cytosol] + K+ [cytosol] + Na+ [cytosol]
   Genes: slc12a2l or slc12a1 or slc12a2
   Evidence: PMID 12739168, 8640224

230. Bicarbonate Transport (HCl/ (Hcl/NaHCO3 Exchange)
   chloride [cytosol] + H+ [cytosol] + HCO3- [extracellular] + Na+ [extracellular] <-> chloride [extracellular] + H+ [extracellular] + HCO3- [cytosol] + Na+ [cytosol]
   Genes: slc4a8 or LOC111222718 or slc4a10b
   Evidence: PMID 14722772

231. HMR_5454
   chloride [extracellular] + 2 Na+ [extracellular] + taurine [extracellular] -> chloride [cytosol] + 2 Na+ [cytosol] + taurine [cytosol]
   Genes: LOC111231557 or slc6a6
   Evidence: PMID 12719981

232. Transport of 3-Ureidopropionate
   chloride [extracellular] + 2 Na+ [extracellular] + 3-ureidopropionate [extracellular] <-> 3-ureidopropionate [cytosol] + chloride [cytosol] + 2 Na+ [cytosol]

233. Transport of 3-Ureidopropionate
   H+ [extracellular] + 3-ureidopropionate [extracellular] <-> 3-ureidopropionate [cytosol] + H+ [cytosol]

234. Transport of 3-Ureidopropionate
   3-ureidopropionate [extracellular] <-> 3-ureidopropionate [cytosol]

235. Betaine Transport by Bgt
   betaine [extracellular] + chloride [extracellular] + Na+ [extracellular] <-> betaine [cytosol] + chloride [cytosol] + Na+ [cytosol]
   Genes: LOC111224637

236. HMR_8890
   betaine [cytosol] <-> betaine [mitochondria]

237. GABA Transport by Bgt
   4-aminobutyrate [extracellular] + chloride [extracellular] + Na+ [extracellular] <-> 4-aminobutyrate [cytosol] + chloride [cytosol] + Na+ [cytosol]
   Genes: LOC111224637

238. HMR_7738
   3 4-aminobutyrate [cytosol] + ATP [cytosol] + H2O [cytosol] -> 3 4-aminobutyrate [extracellular] + ADP [cytosol] + H+ [cytosol] + Pi [cytosol]
   Genes: slc32a1 or LOC111219169

239. HMR_4691
   4-aminobutyrate [extracellular] + 2 Na+ [extracellular] -> 4-aminobutyrate [cytosol] + 2 Na+ [cytosol]
   Genes: slc6a1a or LOC111224637 or LOC111225076 or slc6a1b or slc6a11b or slc6a13

240. HMR_4692
   4-aminobutyrate [cytosol] <-> 4-aminobutyrate [mitochondria]

241. HMR_8355
   4-aminobutyrate [cytosol] + H+ [cytosol] <-> 4-aminobutyrate [lysosome] + H+ [lysosome]
   Genes: slc36a1

242. GABA Secretion via Secretory Vesicle (ATP Driven)
   4-aminobutyrate [cytosol] + ATP [cytosol] + H2O [cytosol] -> 4-aminobutyrate [extracellular] + ADP [cytosol] + H+ [cytosol] + Pi [cytosol]
   Genes: slc32a1 or LOC111219169
   Evidence: PMID 12750892, 15383652

243. HMR_8354
   4-aminobutyrate [extracellular] + H+ [extracellular] -> 4-aminobutyrate [cytosol] + H+ [cytosol]
   Genes: slc36a1

244. Transport of GABA
   4-aminobutyrate [cytosol] -> 4-aminobutyrate [nucleus]

245. HMR 9604
   4-aminobutyrate [extracellular] + 2 chloride [extracellular] + 3 Na+ [extracellular] -> 4-aminobutyrate [cytosol] + 2 chloride [cytosol] + 3 Na+ [cytosol]
   Genes: LOC111224637

246. Malonate Transport, Antiport with Chloride
   chloride [extracellular] + malonate [cytosol] <-> chloride [cytosol] + malonate [extracellular]
   Evidence: PMID 3627105

247. Transport of L-Cysteate, Taurine Transport System
   chloride [extracellular] + 2 Na+ [extracellular] + L-cysteate [extracellular] <-> chloride [cytosol] + L-cysteate [cytosol] + 2 Na+ [cytosol]
   Evidence: PMID 4716833

248. 2-Methylbutyrylglycine Transport, Extracellular
   chloride [cytosol] + 3 Na+ [cytosol] + 2-methylbutyrylglycine [cytosol] <-> chloride [extracellular] + 3 Na+ [extracellular] + 2-methylbutyrylglycine [extracellular]
   Genes: slc6a5
   Evidence: PMID 16899062, 2345678, 15817498, 12719981

249. HMR_5455
   chloride [extracellular] + glycine [extracellular] + 2 Na+ [extracellular] -> chloride [cytosol] + glycine [cytosol] + 2 Na+ [cytosol]
   Genes: slc6a9
   Evidence: PMID 12719981

250. 3-Methyl-Crotonyl-Glycine Transport, Extracellular
   chloride [cytosol] + 3 Na+ [cytosol] + 3-methylcrotonoylglycine [cytosol] <-> chloride [extracellular] + 3 Na+ [extracellular] + 3-methylcrotonoylglycine [extracellular]
   Genes: slc6a5
   Evidence: PMID 20649585, 12719981

251. HMR_5457
   chloride [extracellular] + glycine [extracellular] + 3 Na+ [extracellular] -> chloride [cytosol] + glycine [cytosol] + 3 Na+ [cytosol]
   Genes: slc6a5

252. Isovalerylglycine Transport, Extracellular
   chloride [cytosol] + 3 Na+ [cytosol] + isovalerylglycine [cytosol] <-> chloride [extracellular] + 3 Na+ [extracellular] + isovalerylglycine [extracellular]
   Genes: slc6a5
   Evidence: PMID 20649585, 12719981

253. HMR_6058
   chloride [extracellular] -> chloride [cytosol]
   Genes: slc26a9
   Evidence: PMID 12811560

254. Chloride Hydroxide Mitochondrial Transport
   hydroxide [cytosol] + chloride [mitochondria] <-> chloride [cytosol] + hydroxide [mitochondria]

255. CLCFTRtm
   chloride [cytosol] <-> chloride [mitochondria]

256. HMR_8745
   hydroxide [cytosol] + thiamin-P [mitochondria] <-> hydroxide [mitochondria] + thiamin-P [cytosol]

257. HMR_8747
   2 hydroxide [mitochondria] + thiamin-PP [cytosol] -> 2 hydroxide [cytosol] + thiamin-PP [mitochondria]

258. HMR_6533
   2 chloride [extracellular] + hydroxide [cytosol] -> 2 chloride [cytosol] + hydroxide [extracellular]
   Genes: slc26a6l1 or slc26a6 or ENSSDUG00000016107 or LOC111218985

259. HMR_7682
   5-formyl-THF [cytosol] + hydroxide [extracellular] <-> 5-formyl-THF [extracellular] + hydroxide [cytosol]
   Genes: slc19a1
   Evidence: PMID 9602167

260. 5-Formyltetrahydrofolate Transport via Anion Exchange
   5-formyl-THF [extracellular] + H2O [cytosol] <-> 5-formyl-THF [cytosol] + H2O [extracellular]
   Genes: slc19a1
   Evidence: PMID 11375437, 14770311

261. HMR_7683
   5-methyl-THF [cytosol] + hydroxide [extracellular] <-> 5-methyl-THF [extracellular] + hydroxide [cytosol]
   Genes: slc19a1
   Evidence: PMID 9602167

262. HMR_3916
   5-methyl-THF [cytosol] <-> 5-methyl-THF [extracellular]
   Genes: folr

263. 5-Methyltetrahydrofolate Transport via Anion Exchange
   5-methyl-THF [extracellular] + H2O [cytosol] <-> 5-methyl-THF [cytosol] + H2O [extracellular]
   Genes: slc19a1
   Evidence: PMID 11375437, 14770311

264. HMR_7684
   folate [cytosol] + hydroxide [extracellular] <-> folate [extracellular] + hydroxide [cytosol]
   Genes: slc19a1
   Evidence: PMID 9602167

265. HMR_5007
   folate [extracellular] -> folate [cytosol]
   Genes: folr
   Evidence: PMID 14739191, 14977409, 14998787, 16109384, 16171773, 16750224

266. HMR_5006
   folate [cytosol] -> folate [mitochondria]
   Evidence: PMID 14739191, 14977409, 14998787, 16109384, 16171773, 16750224

267. Folate Transport via Anion Antiport, EC 3.1.3.11
   folate [extracellular] + H2O [cytosol] <-> folate [cytosol] + H2O [extracellular]
   Genes: slc19a1
   Evidence: PMID 11375437, 14770311

268. Folate Transport by ABCa11
   ATP [cytosol] + folate [cytosol] + H2O [cytosol] -> ADP [cytosol] + folate [extracellular] + H+ [cytosol] + Pi [cytosol]
   Genes: abcb4 or abcc10 or LOC111218898 or abcc5 or ENSSDUG00000005669 or abcc4 or LOC111222692 or abcg2b or abcc1 or abcc6a or LOC111238747 or abcc2

269. Transport of Folate
   folate [extracellular] + H+ [extracellular] -> folate [cytosol] + H+ [cytosol]
   Genes: slc46a1
   Evidence: PMID 19762432

270. Folate Transport by Oats
   folate [extracellular] + sulfate [cytosol] <-> folate [cytosol] + sulfate [extracellular]
   Genes: si:dkey-166k12.1 or LOC111231497 or LOC111231386 or LOC111231385 or slc22a6l or slc22a15 or si:dkey-119m7.4 or LOC111218371 or LOC111223906 or LOC111228924 or LOC111234272 or LOC111234521 or LOC111234273 or slc22a5 or LOC111234296 or oatx

271. HMR_1914
   HCO3- [cytosol] + sulfate [extracellular] -> HCO3- [extracellular] + sulfate [cytosol]
   Genes: slc26a11 or slc26a9 or slc26a2 or slc26a3 or LOC111224950 or slc26a1
   Evidence: PMID 12759755

272. HMR_6221
   GSH [cytosol] + HCO3- [cytosol] + leukotriene A4 [extracellular] <-> GSH [extracellular] + HCO3- [extracellular] + leukotriene A4 [cytosol]
   Genes: slco2a1
   Evidence: PMID 11076394, 11076396, 14579113

273. HMR_6222
   GSH [cytosol] + HCO3- [cytosol] + leukotriene B4 [extracellular] <-> GSH [extracellular] + HCO3- [extracellular] + leukotriene B4 [cytosol]
   Genes: slco2a1
   Evidence: PMID 11076394, 11076396, 14579113

274. HMR_6223
   GSH [cytosol] + HCO3- [cytosol] + leukotriene F4 [extracellular] <-> GSH [extracellular] + HCO3- [extracellular] + leukotriene F4 [cytosol]
   Genes: slco2a1
   Evidence: PMID 11076394, 11076396, 14579113

275. HMR_6224
   GSH [cytosol] + HCO3- [cytosol] + prostaglandin A1 [extracellular] <-> GSH [extracellular] + HCO3- [extracellular] + prostaglandin A1 [cytosol]
   Genes: slco2a1
   Evidence: PMID 11076394, 11076396, 14579113

276. HMR_6225
   GSH [cytosol] + HCO3- [cytosol] + prostaglandin A2 [extracellular] <-> GSH [extracellular] + HCO3- [extracellular] + prostaglandin A2 [cytosol]
   Genes: slco2a1
   Evidence: PMID 11076394, 11076396, 14579113

277. HMR_6226
   GSH [cytosol] + HCO3- [cytosol] + prostaglandin B1 [extracellular] <-> GSH [extracellular] + HCO3- [extracellular] + prostaglandin B1 [cytosol]
   Genes: slco2a1
   Evidence: PMID 11076394, 11076396, 14579113

278. HMR_6227
   GSH [cytosol] + HCO3- [cytosol] + prostaglandin B2 [extracellular] <-> GSH [extracellular] + HCO3- [extracellular] + prostaglandin B2 [cytosol]
   Genes: slco2a1
   Evidence: PMID 11076394, 11076396, 14579113

279. HMR_6228
   GSH [cytosol] + HCO3- [cytosol] + prostaglandin C1 [extracellular] <-> GSH [extracellular] + HCO3- [extracellular] + prostaglandin C1 [cytosol]
   Genes: slco2a1
   Evidence: PMID 11076394, 11076396, 14579113

280. HMR_6229
   GSH [cytosol] + HCO3- [cytosol] + prostaglandin C2 [extracellular] <-> GSH [extracellular] + HCO3- [extracellular] + prostaglandin C2 [cytosol]
   Genes: slco2a1
   Evidence: PMID 11076394, 11076396, 14579113

281. HMR_6230
   GSH [cytosol] + HCO3- [cytosol] + prostaglandin D1 [extracellular] <-> GSH [extracellular] + HCO3- [extracellular] + prostaglandin D1 [cytosol]
   Genes: slco2a1
   Evidence: PMID 11076394, 11076396, 14579113

282. HMR_6231
   GSH [cytosol] + HCO3- [cytosol] + prostaglandin D2 [extracellular] <-> GSH [extracellular] + HCO3- [extracellular] + prostaglandin D2 [cytosol]
   Genes: slco2a1
   Evidence: PMID 11076394, 11076396, 14579113

283. HMR_6232
   GSH [cytosol] + HCO3- [cytosol] + prostaglandin D3 [extracellular] <-> GSH [extracellular] + HCO3- [extracellular] + prostaglandin D3 [cytosol]
   Genes: slco2a1
   Evidence: PMID 11076394, 11076396, 14579113

284. HMR_6233
   GSH [cytosol] + HCO3- [cytosol] + prostaglandin E1 [extracellular] <-> GSH [extracellular] + HCO3- [extracellular] + prostaglandin E1 [cytosol]
   Genes: slco2a1
   Evidence: PMID 11076394, 11076396, 14579113

285. HMR_6234
   GSH [cytosol] + HCO3- [cytosol] + prostaglandin E3 [extracellular] <-> GSH [extracellular] + HCO3- [extracellular] + prostaglandin E3 [cytosol]
   Genes: slco2a1
   Evidence: PMID 11076394, 11076396, 14579113

286. HMR_6235
   GSH [cytosol] + HCO3- [cytosol] + prostaglandin F1alpha [extracellular] <-> GSH [extracellular] + HCO3- [extracellular] + prostaglandin F1alpha [cytosol]
   Genes: slco2a1
   Evidence: PMID 11076394, 11076396, 14579113

287. HMR_6236
   GSH [cytosol] + HCO3- [cytosol] + prostaglandin F2alpha [extracellular] <-> GSH [extracellular] + HCO3- [extracellular] + prostaglandin F2alpha [cytosol]
   Genes: slco2a1
   Evidence: PMID 11076394, 11076396, 14579113

288. HMR_6237
   GSH [cytosol] + HCO3- [cytosol] + prostaglandin F2beta [extracellular] <-> GSH [extracellular] + HCO3- [extracellular] + prostaglandin F2beta [cytosol]
   Genes: slco2a1
   Evidence: PMID 11076394, 11076396, 14579113

289. HMR_6238
   GSH [cytosol] + HCO3- [cytosol] + prostaglandin G2 [extracellular] <-> GSH [extracellular] + HCO3- [extracellular] + prostaglandin G2 [cytosol]
   Genes: slco2a1
   Evidence: PMID 11076394, 11076396, 14579113

290. HMR_6239
   GSH [cytosol] + HCO3- [cytosol] + prostaglandin H2 [extracellular] <-> GSH [extracellular] + HCO3- [extracellular] + prostaglandin H2 [cytosol]
   Genes: slco2a1
   Evidence: PMID 11076394, 11076396, 14579113

291. HMR_6240
   GSH [cytosol] + HCO3- [cytosol] + prostaglandin I2 [extracellular] <-> GSH [extracellular] + HCO3- [extracellular] + prostaglandin I2 [cytosol]
   Genes: slco2a1
   Evidence: PMID 11076394, 11076396, 14579113

292. Resistance-Nodulation-Cell Division (Rnd) Tcdb:2.A.60.1.2
   GSH [cytosol] + HCO3- [cytosol] + 10-HETE [extracellular] <-> 10-HETE [cytosol] + GSH [extracellular] + HCO3- [extracellular]
   Genes: slco2a1
   Evidence: PMID 11076394, 11076396, 14579113

293. Organic Anion Transporter 5 Utilized Transport
   10-HETE [extracellular] <-> 10-HETE [cytosol]
   Genes: si:dkey-166k12.1 or slc22a15 or si:dkey-119m7.4 or LOC111234296 or oatx
   Evidence: PMID 11023036, 12739169, 12856180, 12883891, 1554704, 18021224, 4553030, 793184, 8725559, 8781017

294. Transport of W-Hydroxyl Arachidonic Acid, Active Transport
   10-HETE [cytosol] + ATP [cytosol] + H2O [cytosol] -> ADP [cytosol] + H+ [cytosol] + Pi [cytosol] + 10-HETE [extracellular]
   Evidence: PMID 24653705, 9831619, 5555776, 23104810

295. Transport of W-Hydroxyl Arachidonic Acid, Diffusion
   10-HETE [cytosol] <-> 10-HETE [extracellular]

296. Transport of Phosphoenolpyruvate, EC 1.5.1.2
   HCO3- [extracellular] + PEP [cytosol] <-> HCO3- [cytosol] + PEP [extracellular]

297. HMR_4946
   2 HCO3- [cytosol] + sulfate [extracellular] -> 2 HCO3- [extracellular] + sulfate [cytosol]
   Genes: slc26a11 or slc26a9 or slc26a2 or slc26a3 or LOC111224950 or slc26a1
   Evidence: PMID 12759755

298. Transport of Deoxycholate, Antiport with Bicarbonate
   3alpha,12alpha-dihydroxy-5beta-cholanate [cytosol] + HCO3- [extracellular] <-> HCO3- [cytosol] + 3alpha,12alpha-dihydroxy-5beta-cholanate [extracellular]
   Evidence: PMID 9334206

299. HMR_5432
   HCO3- [cytosol] + Na+ [cytosol] -> HCO3- [extracellular] + Na+ [extracellular]
   Genes: LOC111223055 or slc4a7

300. Transport of Taurodeoxycholate, Antiport with Bicarbonate
   HCO3- [extracellular] + taurodeoxycholate [cytosol] <-> HCO3- [cytosol] + taurodeoxycholate [extracellular]
   Evidence: PMID 9334206

301. HMR_5448
   HCO3- [cytosol] + 2 Na+ [cytosol] -> HCO3- [extracellular] + 2 Na+ [extracellular]
   Genes: slc4a5a or LOC111220808 or slc4a4a or LOC111239671
   Evidence: PMID 14722772

302. Transport of 5Beta-Cholestane-3Alpha, 7Alpha, 12Alpha, 24S, 25-Pentol, Atiport with Bicarbonate
   HCO3- [extracellular] + 5beta-cholestane-3alpha,7alpha,12alpha,24s,25-pentol [cytosol] <-> HCO3- [cytosol] + 5beta-cholestane-3alpha,7alpha,12alpha,24s,25-pentol [extracellular]
   Evidence: PMID 9334206

303. HMR_6096
   HCO3- [cytosol] + thyroxine [extracellular] -> HCO3- [extracellular] + thyroxine [cytosol]
   Genes: LOC111224059 or slco4a1 or LOC111229711

304. Malonate Transport, Antiport with Bicarbonate
   HCO3- [extracellular] + malonate [cytosol] <-> HCO3- [cytosol] + malonate [extracellular]
   Evidence: PMID 3627105

305. HMR_6098
   HCO3- [cytosol] + triiodothyronine [extracellular] -> HCO3- [extracellular] + triiodothyronine [cytosol]
   Genes: LOC111224059 or slco4a1 or LOC111229711

306. HMR_6056
   triiodothyronine [cytosol] <-> triiodothyronine [extracellular]
   Genes: slc16a2
   Evidence: PMID 12883891, 12856180, 11023036, 1554704, 18021224, 4553030, 793184, 8725559, 8781017, 12739169

307. HMR_6797
   triiodothyronine [cytosol] <-> triiodothyronine [endoplasmic reticulum]

308. HMR_6101
   HCO3- [cytosol] + prostaglandin E2 [extracellular] -> HCO3- [extracellular] + prostaglandin E2 [cytosol]
   Genes: slco4a1 or LOC111220989 or slco3a1a or slco2a1

309. HMR_8935
   ATP [cytosol] + H2O [cytosol] + prostaglandin E2 [cytosol] -> ADP [cytosol] + H+ [cytosol] + Pi [cytosol] + prostaglandin E2 [extracellular]
   Genes: LOC111218898 or abcc4 or LOC111222692

310. HMR_6246
   prostaglandin E2 [extracellular] -> prostaglandin E2 [cytosol]
   Genes: si:dkey-166k12.1 or LOC111239501 or LOC111237015 or LOC111220989 or si:dkey-119m7.4 or slco3a1a or LOC111234296 or slco2a1 or oatx
   Evidence: PMID 12883891, 12856180, 11023036, 1554704, 18021224, 4553030, 793184, 8725559, 8781017, 12739169

311. Transport of Prostaglandin E2, Endoplasmatic Reticulum, EC 6.2.1.2
   prostaglandin E2 [endoplasmic reticulum] <-> prostaglandin E2 [cytosol]

312. Transport of Prostaglandin E2, Mitochondrial
   prostaglandin E2 [mitochondria] <-> prostaglandin E2 [cytosol]

313. HMR_6129
   estrone 3-sulfate [extracellular] + HCO3- [cytosol] -> estrone 3-sulfate [cytosol] + HCO3- [extracellular]
   Genes: LOC111224059 or slco4a1 or slco2b1 or LOC111220989 or slco3a1a or LOC111229711

314. HMR 7944
   estrone 3-sulfate [cytosol] <-> estrone 3-sulfate [endoplasmic reticulum]

315. Estrone-Sulphate Transport by ABCa11
   ATP [cytosol] + estrone 3-sulfate [cytosol] + H2O [cytosol] -> ADP [cytosol] + estrone 3-sulfate [extracellular] + H+ [cytosol] + Pi [cytosol]
   Genes: abcc10 or abcc6a or LOC111238747 or abcc2

316. HMR_6248
   estrone 3-sulfate [extracellular] -> estrone 3-sulfate [cytosol]
   Genes: slco2b1
   Evidence: PMID 12883891, 12856180, 11023036, 1554704, 18021224, 4553030, 793184, 8725559, 8781017, 12739169

317. HMR_7946
   estrone 3-sulfate [extracellular] + 2 Na+ [extracellular] -> estrone 3-sulfate [cytosol] + 2 Na+ [cytosol]
   Genes: slc10a2 or LOC111225764 or slc10a1

318. HMR_6525
   chloride [extracellular] + HCO3- [cytosol] -> chloride [cytosol] + HCO3- [extracellular]
   Genes: slc4a3 or slc4a2b or celsr3 or slc26a3 or LOC111224950 or slc4a1a or slc4a1b

319. HMR_6532
   2 chloride [extracellular] + HCO3- [cytosol] -> 2 chloride [cytosol] + HCO3- [extracellular]
   Genes: slc4a8 or LOC111222718 or slc26a6l1 or slc26a6 or ENSSDUG00000016107 or LOC111218985 or slc4a10b

320. HMR_6534
   chloride [extracellular] + 2 HCO3- [cytosol] -> chloride [cytosol] + 2 HCO3- [extracellular]
   Genes: slc26a9 or slc26a2

321. HMR_7651
   estradiol-17beta 3-glucuronide [extracellular] + HCO3- [cytosol] -> estradiol-17beta 3-glucuronide [cytosol] + HCO3- [extracellular]
   Genes: LOC111224059 or slco4a1 or LOC111229711

322. HMR_7650
   ATP [cytosol] + estradiol-17beta 3-glucuronide [cytosol] + H2O [cytosol] -> ADP [cytosol] + estradiol-17beta 3-glucuronide [extracellular] + H+ [cytosol] + Pi [cytosol]
   Genes: LOC111218898 or abcc4 or LOC111222692

323. HMR_7649
   estradiol-17beta 3-glucuronide [cytosol] <-> estradiol-17beta 3-glucuronide [endoplasmic reticulum]
   Genes: LOC111224059 or slco4a1 or LOC111229711

324. HMR_7902
   2 HCO3- [cytosol] + oxalate [extracellular] -> 2 HCO3- [extracellular] + oxalate [cytosol]
   Genes: slc26a2 or slc26a3 or LOC111224950 or slc26a1

325. HMR_8736
   oxalate [cytosol] + 2 sulfate [extracellular] -> oxalate [extracellular] + 2 sulfate [cytosol]
   Genes: slc26a6l1 or slc26a6 or ENSSDUG00000016107 or LOC111218985

326. HMR_1913
   2 ATP [cytosol] + 2 H2O [cytosol] + sulfate [cytosol] -> 2 ADP [cytosol] + 2 H+ [cytosol] + 2 Pi [cytosol] + sulfate [extracellular]
   Evidence: PMID 15297262

327. HMR_7699
   2 Na+ [extracellular] + sulfate [extracellular] -> 2 Na+ [cytosol] + sulfate [cytosol]
   Genes: slc13a4 or slc13a1

328. HMR_6530
   chloride [extracellular] + 2 sulfate [cytosol] -> chloride [cytosol] + 2 sulfate [extracellular]
   Genes: slc26a6l1 or slc26a6 or ENSSDUG00000016107 or LOC111218985

329. HMR_7700
   3 Na+ [extracellular] + sulfate [extracellular] -> 3 Na+ [cytosol] + sulfate [cytosol]
   Genes: slc13a1

330. HMR_7770
   sulfate [cytosol] <-> sulfate [lysosome]

331. HMR 9626
   sulfate [endoplasmic reticulum] <-> sulfate [cytosol]

332. Active Transport, EC 4.1.3.6
   ATP [cytosol] + H2O [cytosol] + sulfate [cytosol] -> ADP [cytosol] + H+ [cytosol] + Pi [cytosol] + sulfate [extracellular]
   Evidence: PMID 15297262

333. HMR_9590
   2 H+ [extracellular] + sulfate [extracellular] -> 2 H+ [cytosol] + sulfate [cytosol]
   Genes: slc26a2 or slc26a1

334. Transport of 5-Hydroxyindoleacetate
   sulfate [cytosol] + 5-hydroxyindoleacetate [extracellular] <-> 5-hydroxyindoleacetate [cytosol] + sulfate [extracellular]
   Genes: slc4a1a or slc4a1b

335. Transport of Quinolinic Acid
   sulfate [cytosol] + quinolinate [extracellular] <-> quinolinate [cytosol] + sulfate [extracellular]
   Genes: si:dkey-166k12.1 or si:dkey-119m7.4 or LOC111234296 or oatx

336. Transport of Methylmalonate, Antiport with Sulphate
   methylmalonate [cytosol] + sulfate [extracellular] <-> sulfate [cytosol] + methylmalonate [extracellular]
   Evidence: PMID 18213522

337. Transport of Methylmalonate, Antiport with Sulphite
   methylmalonate [cytosol] + sulfite [extracellular] <-> sulfite [cytosol] + methylmalonate [extracellular]
   Evidence: PMID 18213522

338. Transport of Methylmalonate, Antiport with Thio-Sulphate
   methylmalonate [cytosol] + thiosulfate [extracellular] <-> thiosulfate [cytosol] + methylmalonate [extracellular]
   Evidence: PMID 18213522

339. Transport of Methylmalonate, Antiport with Phsophate
   methylmalonate [cytosol] + Pi [extracellular] <-> Pi [cytosol] + methylmalonate [extracellular]
   Evidence: PMID 18213522

340. HMR 3951
   Na+ [cytosol] + sulfite [cytosol] <-> Na+ [extracellular] + sulfite [extracellular]

341. HMR_4184, EC 1.8.2.1
   2 ferricytochrome C [mitochondria] + H2O [cytosol] + sulfite [cytosol] -> 2 ferrocytochrome C [mitochondria] + 2 H+ [cytosol] + sulfate [cytosol]
   Genes: suox
   Evidence: PMID 17459792

342. HMR_8076
   2 HCO3- [cytosol] + Na+ [cytosol] -> 2 HCO3- [extracellular] + Na+ [extracellular]
   Genes: slc4a5a or LOC111220808 or slc4a4a or LOC111223055 or slc4a7 or LOC111239671

343. HMR_8077
   3 HCO3- [cytosol] + Na+ [cytosol] -> 3 HCO3- [extracellular] + Na+ [extracellular]
   Genes: slc4a5a or LOC111220808 or slc4a4a or LOC111223055 or slc4a7 or LOC111239671

344. HMR_8847
   dehydroepiandrosterone sulfate [extracellular] + HCO3- [cytosol] -> dehydroepiandrosterone sulfate [cytosol] + HCO3- [extracellular]
   Genes: slco2b1

345. HMR_7951
   dehydroepiandrosterone sulfate [cytosol] <-> dehydroepiandrosterone sulfate [endoplasmic reticulum]

346. Dhea Transport by ABCa11
   ATP [cytosol] + dehydroepiandrosterone sulfate [cytosol] + H2O [cytosol] -> ADP [cytosol] + dehydroepiandrosterone sulfate [extracellular] + H+ [cytosol] + Pi [cytosol]
   Genes: abcc10 or abcc6a or LOC111238747 or abcc2

347. HMR_6249
   dehydroepiandrosterone sulfate [extracellular] -> dehydroepiandrosterone sulfate [cytosol]
   Genes: abcc10 or slco2b1 or abcc6a or LOC111238747 or abcc2
   Evidence: PMID 12883891, 12856180, 11023036, 1554704, 18021224, 4553030, 793184, 8725559, 8781017, 12739169

348. HMR_8932
   HCO3- [cytosol] + prostaglandin D2 [extracellular] -> HCO3- [extracellular] + prostaglandin D2 [cytosol]
   Genes: slco2a1

349. HMR 1331
   prostaglandin D2 [cytosol] <-> prostaglandin D2 [endoplasmic reticulum]

350. HMR_8933
   HCO3- [cytosol] + prostaglandin E1 [extracellular] -> HCO3- [extracellular] + prostaglandin E1 [cytosol]
   Genes: slco2a1

351. HMR_8934
   ATP [cytosol] + H2O [cytosol] + prostaglandin E1 [cytosol] -> ADP [cytosol] + H+ [cytosol] + Pi [cytosol] + prostaglandin E1 [extracellular]
   Genes: LOC111218898 or abcc4 or LOC111222692

352. HMR_6268
   prostaglandin E1 [extracellular] -> prostaglandin E1 [cytosol]
   Genes: LOC111220989 or slco3a1a or slco2a1
   Evidence: PMID 12883891, 12856180, 11023036, 1554704, 18021224, 4553030, 793184, 8725559, 8781017, 12739169

353. HMR_8936
   HCO3- [cytosol] + prostaglandin H2 [extracellular] -> HCO3- [extracellular] + prostaglandin H2 [cytosol]
   Genes: slco2a1

354. HMR_6273
   prostaglandin H2 [cytosol] <-> prostaglandin H2 [extracellular]
   Genes: si:dkey-166k12.1 or slc22a15 or si:dkey-119m7.4 or LOC111234296 or oatx
   Evidence: PMID 12883891, 12856180, 11023036, 1554704, 18021224, 4553030, 793184, 8725559, 8781017, 12739169

355. HMR 1311
   prostaglandin H2 [cytosol] <-> prostaglandin H2 [endoplasmic reticulum]

356. HMR_8937
   HCO3- [cytosol] + prostaglandin I2 [extracellular] -> HCO3- [extracellular] + prostaglandin I2 [cytosol]

357. HMR_6274
   prostaglandin I2 [cytosol] <-> prostaglandin I2 [extracellular]
   Genes: si:dkey-166k12.1 or slc22a15 or si:dkey-119m7.4 or LOC111234296 or oatx
   Evidence: PMID 12883891, 12856180, 11023036, 1554704, 18021224, 4553030, 793184, 8725559, 8781017, 12739169

358. HMR_1309
   prostaglandin I2 [cytosol] <-> prostaglandin I2 [endoplasmic reticulum]

359. Formation of Prostaglandin I2
   prostaglandin I2 <-> 15-Keto-Prostaglandin F2A  (cytosol)
   Evidence: PMID 21962087

360. Transport of 15-Keto-Prostaglandin F2A, Lactate Antiport, EC 3.1.1.4
   L-lactate [extracellular] + 15-Keto-Prostaglandin F2A [cytosol] <-> L-lactate [cytosol] + 15-Keto-Prostaglandin F2A [extracellular]
   Evidence: PMID 11997326

361. HMR_6018
   L-lactate [cytosol] + pyruvate [extracellular] <-> L-lactate [extracellular] + pyruvate [cytosol]
   Genes: LOC111219547 or LOC111234958 or slc16a5a or slc16a4 or zgc:165507 or slc16a3b or slc16a6b or slc16a1a or slc16a3a
   Evidence: PMID 12739169

362. HMR_5998
   H+ [extracellular] + L-lactate [extracellular] -> H+ [cytosol] + L-lactate [cytosol]
   Genes: LOC111219547 or LOC111234958 or slc16a5a or slc16a4 or zgc:165507 or slc16a3b or slc16a6b or slc16a1a or slc16a3a
   Evidence: PMID 12739169, 18305372

363. HMR_6033
   acetate [extracellular] + L-lactate [cytosol] <-> acetate [cytosol] + L-lactate [extracellular]
   Genes: LOC111219547 or LOC111234958 or slc16a5a or slc16a4 or zgc:165507 or slc16a3b or slc16a6b or slc16a1a or slc16a3a
   Evidence: PMID 12739169

364. HMR_6015
   acetate [cytosol] + pyruvate [extracellular] <-> acetate [extracellular] + pyruvate [cytosol]
   Genes: LOC111219547 or LOC111234958 or slc16a5a or slc16a4 or zgc:165507 or slc16a3b or slc16a6b or slc16a1a or slc16a3a
   Evidence: PMID 12739169

365. HMR_4935
   acetate [extracellular] + H+ [extracellular] -> acetate [cytosol] + H+ [cytosol]
   Genes: LOC111219547 or LOC111234958 or slc16a5a or slc16a4 or zgc:165507 or slc16a3b or slc16a6b or slc16a1a or slc16a3a
   Evidence: PMID 12107270, 12739169, 12829793, 17173541, 17245649, 18305372, 18375207, 8476015, 8557697, 9651205, 9786900

366. HMR_6031
   acetate [cytosol] + formate [extracellular] <-> acetate [extracellular] + formate [cytosol]
   Genes: LOC111219547 or LOC111234958 or slc16a5a or slc16a4 or zgc:165507 or slc16a3b or slc16a6b or slc16a1a or slc16a3a
   Evidence: PMID 12739169